D-Amino acid metabolism - Pseudomonas cimarronensis MAC6
KEGG pathway pcim00470
Organism: Pseudomonas cimarronensis MAC6 (Prokaryotes > Bacteria > other Gammaproteobacteria > Pseudomonadales)
Derived from the reference map by orthology, which does not show that the pathway is active here.
Only part of this genome's gene assignments is listed here.
Class: Metabolism > Metabolism of other amino acids

Reactions:
D-Glutamine => D-Glutamate. D-Glutamine + H2O <=> D-Glutamate + Ammonia (R01579, EC 3.5.1.2). Catalysed by glutaminase: glsB (ACOCLD_03400).
LL-2,6-Diaminoheptanedioate <=> meso-2,6-Diaminoheptanedioate (R02735, EC 5.1.1.7). Catalysed by diaminopimelate epimerase: dapF (ACOCLD_01805).
